4 > 6 > 7 > 2 > 2
Solanum tuberosum, MapMan bin assignment (Mercator4 v7, UniTato)

Identifier: 4.6.7.2.2
Parent bin: Amino acid metabolism > amino acid degradation > branched-chain amino acids > branched-chain alpha-keto acid dehydrogenase complex

Genes assigned to this bin (1):
- Soltu.DM.01G021550
